RNA processing > pre-mRNA splicing > spliceosome assembly and disassembly > RNA helicase activities > RNA helicase (Prp22)
Trochodendron aralioides, MapMan bin assignment (PLAZA 5.0)

Identifier: 16.2.7.1.7
Parent bin: RNA processing > pre-mRNA splicing > spliceosome assembly and disassembly > RNA helicase activities

Genes assigned to this bin (1):
- TAR629G2267
